One subsystem of EMBL GEMs Jejuia pallidilutea JCM 19301, a genome-scale metabolic model of Jejuia pallidilutea JCM 19301: 11 reactions and 9 genes.
The model file names no subsystems; reactions are grouped by the subsystem or pathway that their identifiers have in BiGG, VMH, KEGG or MetaCyc, so a group may be only a fragment of its pathway.

- L-Aspartate + ATP <-> 4-Phospho-L-aspartate + ADP in the cytosol. Aspartate kinase (EC 2.7.2.4), encoded by WP_042241501.1 or WP_042243565.1.
- L-Aspartate 4-semialdehyde + Nicotinamide adenine dinucleotide phosphate + Phosphate <-> 4-Phospho-L-aspartate + H+ + Nicotinamide adenine dinucleotide phosphate - reduced in the cytosol. Aspartate-semialdehyde dehydrogenase (EC 1.2.1.11), encoded by WP_042240424.1.
- L-Allo-threonine + Nicotinamide adenine dinucleotide phosphate <-> L-2-Amino-3-oxobutanoate + H+ + Nicotinamide adenine dinucleotide phosphate - reduced in the cytosol. L-allo-threonine dehydrogenase (EC 1.1.1.381), encoded by WP_042239936.1.
- LL-2,6-Diaminoheptanedioate <-> Meso-2,6-Diaminoheptanedioate in the cytosol. Diaminopimelate epimerase (EC 5.1.1.7), encoded by WP_042240895.1.
- Meso-2,6-Diaminoheptanedioate + H+ -> CO2 + L-Lysine in the cytosol. Diaminopimelate decarboxylase (EC 4.1.1.20), encoded by WP_042245793.1.
- L-Homoserine + Nicotinamide adenine dinucleotide phosphate <-> L-Aspartate 4-semialdehyde + H+ + Nicotinamide adenine dinucleotide phosphate - reduced in the cytosol. Homoserine dehydrogenase (NADPH) (EC 1.1.1.3), encoded by WP_042243565.1.
- L-Aspartate 4-semialdehyde + Pyruvate -> 2,3-Dihydrodipicolinate + H+ + 2 H2O in the cytosol. Dihydrodipicolinate synthase, encoded by WP_042240948.1.
- 2,3-Dihydrodipicolinate + H+ + Nicotinamide adenine dinucleotide phosphate - reduced -> Nicotinamide adenine dinucleotide phosphate + 2,3,4,5-Tetrahydrodipicolinate in the cytosol. Dihydrodipicolinate reductase (NADPH) (EC 1.3.1.26), no gene assigned.
- ATP + L-Homoserine -> ADP + H+ + O-Phospho-L-homoserine in the cytosol. Homoserine kinase (EC 2.7.1.39), encoded by WP_042243631.1.
- H2O + O-Phospho-L-homoserine -> Phosphate + L-Threonine in the cytosol. Threonine synthase (EC 4.2.3.1), no gene assigned.
- 2-Oxoglutarate + N-Succinyl-LL-2,6-diaminoheptanedioate <-> L-Glutamate + N-Succinyl-2-L-amino-6-oxoheptanedioate in the cytosol. Succinyldiaminopimelate transaminase (EC 2.6.1.17), encoded by WP_042241748.1.

Genes: WP_042240424.1, WP_042241501.1, WP_042243565.1, WP_042239936.1, WP_042245793.1, WP_042240895.1, WP_042240948.1, WP_042243631.1, WP_042241748.1

Subsystem: Threonine and Lysine Metabolism